beta-Alanine metabolism - Aedoeadaptatus ivorii
KEGG pathway piv00410
Organism: Aedoeadaptatus ivorii (Prokaryotes > Bacteria > other Bacillota > Aedoeadaptatus)
Genes are placed on KEGG's reference pathway by orthology. The organism may not use every step.
Class: Metabolism > Metabolism of other amino acids

Reactions:
  Propanoyl-CoA <=> Propenoyl-CoA. Electron-transferring flavoprotein + Propanoyl-CoA <=> Reduced electron-transferring flavoprotein + Propenoyl-CoA (R04432, EC 1.3.8.1). Catalysed by butyryl-CoA dehydrogenase: NCTC13079_01051.
  beta-Alanine => Pantothenate. ATP + (R)-Pantoate + beta-Alanine <=> AMP + Diphosphate + Pantothenate (R02473, EC 6.3.2.1). Catalysed by pantoate--beta-alanine ligase: panC (NCTC13079_00296).
  3-Aminopropanal => beta-Alanine. 3-Aminopropanal + NAD+ + H2O <=> beta-Alanine + NADH + H+ (R00904, EC 1.2.1.3). Catalysed by aldehyde dehydrogenase (NAD+): NCTC13079_00017.
  4-Aminobutyraldehyde => 4-Aminobutanoate. 4-Aminobutyraldehyde + NAD+ + H2O <=> 4-Aminobutanoate + NADH + H+ (R02549, EC 1.2.1.3). Catalysed by aldehyde dehydrogenase (NAD+): NCTC13079_00017.
